Organism: Sphaerisporangium album. Proteins placed by automatic annotation (unreviewed entries).

Other members. Genes: efp (DQ384_00365, A0A367FSQ1)

Pathway: polypeptide chain elongation (protein biosynthesis) in Sphaerisporangium album.
